A KEGG organism pathway
Organism: Bacteroides salyersiae (Prokaryotes > Bacteria > Bacteroidota > Bacteroides)
Derived from the reference map by orthology, which does not show that the pathway is active here.
Only part of this genome's gene assignments is listed here.

[Reactions]
* beta-Alanine => Pantothenate. ATP + (R)-Pantoate + beta-Alanine <=> AMP + Diphosphate + Pantothenate (R02473, EC 6.3.2.1). Catalysed by pantoate--beta-alanine ligase: panC (K6V25_09190).
* L-Aspartate => beta-Alanine. L-Aspartate <=> beta-Alanine + CO2 (R00489, EC 4.1.1.11, 4.1.1.15). Catalysed by aspartate 1-decarboxylase: K6V25_09195; glutamate decarboxylase: K6V25_06725.

Name of this pathway: beta-Alanine metabolism - Bacteroides salyersiae
KEGG pathway bsal00410
Class: Metabolism > Metabolism of other amino acids
